iMT1026V3 (YeastsModels): Glycosylation pathway
Organism: Komagataella phaffii GS115
3 reactions and 6 genes.

1. O-linked mannosyl transferase, EC 2.4.1.-
   GDP-D-mannose + (Man)1 (Ser/Thr)1 => GDP + (Man)2 (Ser/Thr)1  (Golgi Apparatus)
   Genes: PAS_chr2-1_0256 or PAS_chr2-1_0212 or PAS_chr4_0777 or PAS_chr1-1_0286 or PAS_chr1-3_0138 or PAS_chr3_0215

2. O-linked mannosyl transferase, EC 2.4.1.-
   GDP-D-mannose + (Man)2 (Ser/Thr)1 => GDP + (Man)3 (Ser/Thr)1  (Golgi Apparatus)
   Genes: PAS_chr2-1_0256 or PAS_chr2-1_0212 or PAS_chr4_0777 or PAS_chr1-1_0286 or PAS_chr1-3_0138 or PAS_chr3_0215

3. dolichyl-phosphate-mannose-protein mannosyltransferase, EC 2.4.1.109
   Dolichyl phosphate D-mannose <=> Dolichyl phosphate + H+ + (Man)1 (Ser/Thr)1  (endoplasmic Reticulum)
   Genes: PAS_chr2-1_0256 or PAS_chr2-1_0212 or PAS_chr4_0777 or PAS_chr1-1_0286

Genes: PAS_chr2-1_0256, PAS_chr2-1_0212, PAS_chr4_0777, PAS_chr1-1_0286, PAS_chr1-3_0138, PAS_chr3_0215